MapMan bin: Protein homeostasis > protein quality control > ribosome-associated chaperone activities
Species: Prasinoderma coloniale
Database: MapMan bin assignment (PLAZA 5.0)
Identifier: 19.1.2
Parent bin: Protein homeostasis > protein quality control
Child terms with annotated genes: Protein homeostasis > protein quality control > ribosome-associated chaperone activities > NAC chaperone heterodimer (2); Protein homeostasis > protein quality control > ribosome-associated chaperone activities > co-chaperone (Jjj1) (1); Protein homeostasis > protein quality control > ribosome-associated chaperone activities > co-chaperone (ZRF) (1)

Protein homeostasis > protein quality control > ribosome-associated chaperone activities > NAC chaperone heterodimer (2):
- PRCOL_00006560
- PRCOL_00003131

Protein homeostasis > protein quality control > ribosome-associated chaperone activities > co-chaperone (Jjj1) (1):
PRCOL_00006068

Protein homeostasis > protein quality control > ribosome-associated chaperone activities > co-chaperone (ZRF) (1):
- PRCOL_00001735
